One subsystem of EMBL GEMs Paenibacillus yonginensis DCY84, a genome-scale metabolic model of Paenibacillus yonginensis DCY84: 6 reactions and 7 genes.
The model file names no subsystems; reactions are grouped by the subsystem or pathway that their identifiers have in BiGG, VMH, KEGG or MetaCyc, so a group may be only a fragment of its pathway.

- Acetate + ATP ⇌ Acetyl phosphate + ADP in the cytosol. Acetate kinase (EC 2.7.2.15), encoded by WP_068695853.1.
- Acetate + ATP + CoA → Acetyl-CoA + AMP + Diphosphate in the cytosol. Acetyl-CoA synthetase (EC 6.2.1.1), encoded by WP_068696272.1 or (WP_068694863.1 and WP_068696272.1).
- Acetaldehyde + CoA + NAD+ ⇌ Acetyl-CoA + H+ + NADH in the cytosol. Acetaldehyde dehydrogenase (acetylating) (EC 1.2.1.10), encoded by WP_068696146.1.
- Acetol + H+ + NADPH → (S)-Propane-1,2-diol + NADP+ in the cytosol. Aldose reductase (acetol), no gene assigned.
- CoA + Pyruvate → Acetyl-CoA + Formate in the cytosol. Pyruvate formate lyase (EC 2.3.1.54), encoded by WP_068696144.1 or (WP_068696142.1 and WP_068696144.1).
- H+ + Pyruvate → Acetaldehyde + CO2 in the cytosol. Pyruvate decarboxylase (EC 4.1.1.1), encoded by WP_099093159.1.

Genes: WP_068696146.1, WP_068695853.1, WP_068696272.1, WP_068694863.1, WP_068696144.1, WP_068696142.1, WP_099093159.1

Subsystem: Pyruvate metabolism